A KEGG organism pathway
Organism: Thermococcus barossii (Prokaryotes > Archaea > Methanobacteriota > Thermococcus)
Projected from a reference pathway through KEGG orthologs, so not all of it need apply to this organism.

Reaction sequence 1:
1) D-Fructose 6-phosphate <=> D-arabino-Hex-3-ulose 6-phosphate. D-arabino-Hex-3-ulose 6-phosphate <=> D-Fructose 6-phosphate (R05339, EC 5.3.1.27). Catalysed by 3-hexulose-6-phosphate synthase / 6-phospho-3-hexuloisomerase: A3L01_02370.
2) D-arabino-Hex-3-ulose 6-phosphate <=> D-Ribulose 5-phosphate. D-Ribulose 5-phosphate + Formaldehyde <=> D-arabino-Hex-3-ulose 6-phosphate (R05338, EC 4.1.2.43). Catalysed by 3-hexulose-6-phosphate synthase / 6-phospho-3-hexuloisomerase: A3L01_02370.
3) D-Ribulose 5-phosphate <=> D-Ribose 5-phosphate. D-Ribose 5-phosphate <=> D-Ribulose 5-phosphate (R01056, EC 5.3.1.6). Catalysed by ribose 5-phosphate isomerase A: A3L01_01570.

Further reactions:
* D-Fructose 6-phosphate <=> alpha-D-Glucose 6-phosphate. alpha-D-Glucose 6-phosphate <=> D-Fructose 6-phosphate (R13199, EC 5.3.1.9). Catalysed by glucose-6-phosphate isomerase, archaeal: A3L01_01785.
* alpha-D-Glucose 6-phosphate <=> beta-D-Glucose 6-phosphate (R02739, EC 5.3.1.9). Catalysed by glucose-6-phosphate isomerase, archaeal: A3L01_01785.
* D-Fructose 1,6-bisphosphate <=> D-Glyceraldehyde 3-phosphate. D-Fructose 1,6-bisphosphate <=> Glycerone phosphate + D-Glyceraldehyde 3-phosphate (R01068, EC 4.1.2.13). Catalysed by fructose 1,6-bisphosphate aldolase/phosphatase: A3L01_08325; fructose-bisphosphate aldolase, class I: A3L01_05160.
* D-Ribose 5-phosphate <=> 5-Phospho-alpha-D-ribose 1-diphosphate. ATP + D-Ribose 5-phosphate <=> AMP + 5-Phospho-alpha-D-ribose 1-diphosphate (R01049, EC 2.7.6.1). Catalysed by ribose-phosphate pyrophosphokinase: A3L01_07745.
* D-Glyceraldehyde => D-Glycerate. D-Glyceraldehyde + H2O + Oxidized ferredoxin <=> D-Glycerate + H+ + Reduced ferredoxin (R08571, EC 1.2.7.5). Catalysed by aldehyde:ferredoxin oxidoreductase: A3L01_02940, A3L01_01405, A3L01_07510, A3L01_04510.
* D-Fructose 1,6-bisphosphate => D-Fructose 6-phosphate. D-Fructose 1,6-bisphosphate + H2O <=> D-Fructose 6-phosphate + Orthophosphate (R00762, EC 3.1.3.11). Catalysed by fructose 1,6-bisphosphate aldolase/phosphatase: A3L01_08325.
* D-Fructose 6-phosphate => D-Fructose 1,6-bisphosphate. ADP + D-Fructose 6-phosphate <=> AMP + D-Fructose 1,6-bisphosphate (R05805, EC 2.7.1.146). Catalysed by ADP-dependent phosphofructokinase/glucokinase: A3L01_01790, A3L01_05875.
* alpha-D-Glucose 6-phosphate <=> beta-D-Fructose 6-phosphate (R02740, EC 5.3.1.9). Catalysed by glucose-6-phosphate isomerase, archaeal: A3L01_01785.
* D-Glycerate => 2-Phospho-D-glycerate. D-Glycerate + ATP <=> 2-Phospho-D-glycerate + ADP (R08572, EC 2.7.1.165). Catalysed by glycerate 2-kinase: A3L01_06670.
* alpha-D-Ribose 1-phosphate <=> D-Ribose 5-phosphate (R01057, EC 5.4.2.2, 5.4.2.7). Catalysed by phosphomannomutase / phosphoglucomutase: A3L01_01815; phosphopentomutase: A3L01_10050.
* 2-Deoxy-D-ribose 1-phosphate <=> 2-Deoxy-D-ribose 5-phosphate (R02749, EC 5.4.2.7). Catalysed by phosphopentomutase: A3L01_10050.
* 2-Deoxy-D-ribose 5-phosphate <=> D-Glyceraldehyde 3-phosphate. 2-Deoxy-D-ribose 5-phosphate <=> D-Glyceraldehyde 3-phosphate + Acetaldehyde (R01066, EC 4.1.2.4). Catalysed by deoxyribose-phosphate aldolase: A3L01_08865.
* D-Ribose 1,5-bisphosphate <=> D-Ribulose 1,5-bisphosphate (R10555, EC 5.3.1.29). Catalysed by ribose 1,5-bisphosphate isomerase: A3L01_07270.
* alpha-D-Ribose 1-phosphate => D-Ribose 1,5-bisphosphate. ADP + alpha-D-Ribose 1-phosphate <=> AMP + D-Ribose 1,5-bisphosphate (R11535, EC 2.7.1.212). Catalysed by alpha-D-ribose-1-phosphate 5-kinase (ADP): A3L01_08275.

Compounds on the reference map, across all species:
Pyruvate; D-Glucose; D-Fructose 6-phosphate; D-Ribose 5-phosphate; D-Glyceraldehyde 3-phosphate; 5-Phospho-alpha-D-ribose 1-diphosphate; D-Ribose; 3-Phospho-D-glycerate; D-Glucono-1,5-lactone; D-Ribulose 5-phosphate; 2-Dehydro-3-deoxy-D-gluconate; beta-D-Glucose; D-Xylulose 5-phosphate; D-Gluconic acid; D-Glycerate; D-Erythrose 4-phosphate; 6-Phospho-D-gluconate; D-Fructose 1,6-bisphosphate; D-Glyceraldehyde; alpha-D-Ribose 1-phosphate; 2-Phospho-D-glycerate; alpha-D-Glucose 6-phosphate; 2-Deoxy-D-ribose 1-phosphate; 2-Deoxy-D-ribose 5-phosphate; D-Ribose 1,5-bisphosphate; beta-D-Glucose 6-phosphate; D-Ribulose 1,5-bisphosphate; 6-Phospho-2-dehydro-D-gluconate; D-Glucono-1,5-lactone 6-phosphate; Deoxyribose; Sedoheptulose; 2-Amino-2-deoxy-D-gluconate; 2-Dehydro-3-deoxy-6-phospho-D-gluconate; Sedoheptulose 7-phosphate; D-arabino-Hex-3-ulose 6-phosphate; 2-Keto-D-gluconic acid; D-Glucosaminate-6-phosphate

Name of this pathway: Pentose phosphate pathway - Thermococcus barossii
KEGG pathway tbs00030
Class: Metabolism > Carbohydrate metabolism

The pentose phosphate pathway is a process of glucose turnover that produces NADPH as reducing equivalents and pentoses as essential parts of nucleotides. There are two different phases in the pathway. One is irreversible oxidative phase in which glucose-6P is converted to ribulose-5P by oxidative decarboxylation, and NADPH is generated. The other is reversible non-oxidative phase in which phosphorylated sugars are interconverted to generate xylulose-5P, ribulose-5P, and ribose-5P. Phosphoribosyl pyrophosphate (PRPP) formed from ribose-5P is an activated compound used in the biosynthesis of histidine and purine/pyrimidine nucleotides. This pathway map also shows the Entner-Doudoroff pathway where 6-P-gluconate is dehydrated and then cleaved into pyruvate and glyceraldehyde-3P.

Modules complete in this genome:
* PRPP biosynthesis, ribose-5P => PRPP (M00005)
* Pentose phosphate pathway, archaea, fructose-6P => ribose-5P (M00580)
* Pentose bisphosphate pathway (nucleoside degradation), archaea, nucleoside/NMP => 3-PGA/glycerone phosphate (M00968)

Related pathways:
* Glycolysis / Gluconeogenesis; Pentose and glucuronate interconversions; Galactose metabolism; Purine metabolism; Pyrimidine metabolism; Histidine metabolism; Glyoxylate and dicarboxylate metabolism; Vitamin B6 metabolism
